# Pag.A06G000148.7.v3.1
Organism: Populus alba x Populus glandulosa

Ligands in cell-cell communication lists:
Pag.A01G000340.1.v3.1: listed by PlantPhoneDB; from orthologs
Pag.A06G000669.5.v3.1: listed by PlantPhoneDB; from orthologs
Pag.A06G000669.6.v3.1: listed by PlantPhoneDB; from orthologs
Pag.A06G000844.1.v3.1: listed by PlantPhoneDB; from orthologs
Pag.B06G000575.6.v3.1: listed by PlantPhoneDB; from orthologs
Pag.B06G000575.7.v3.1: listed by PlantPhoneDB; from orthologs
Pag.B06G000575.8.v3.1: listed by PlantPhoneDB; from orthologs
Pag.B12G000614.1.v3.1: listed by PlantPhoneDB; from orthologs